Carbohydrate-active enzymes of one genome, by CAZy family (locus or protein name [GenBank protein]).
Glycoside Hydrolases (GH) in 93 proteins; GlycosylTransferases (GT) in 48 proteins; Polysaccharide Lyases (PL) in 2 proteins; Carbohydrate Esterases (CE) in 7 proteins; Carbohydrate-Binding Modules (CBM) in 17 proteins

GH1
  ACDH76_18930 [XEZ50938.1]
GH2
  ACDH76_16850 [XEZ50564.1]
  ACDH76_21235 (GalB) [XEZ51346.1]
  ACDH76_15830 [XEZ50385.1]
  ACDH76_06805 (GalA) [XEZ52666.1]
GH3
  ACDH76_15835 [XEZ50386.1]
  ACDH76_21145 [XEZ51332.1]
  ACDH76_06935 (NagZ) [XEZ52691.1]
  ACDH76_19425 [XEZ51029.1]
  ACDH76_09905 [XEZ53221.1]
  ACDH76_14740 [XEZ53612.1]
GH5
  ACDH76_00145 [XEZ51483.1]
  ACDH76_00165 [XEZ51485.1]
  ACDH76_00155 [XEZ53704.1]
  ACDH76_09920 [XEZ53224.1]
  ACDH76_01665 [XEZ51754.1]
GH5+CBM2
  ACDH76_03105 [XEZ52005.1]
GH8
  ACDH76_17835 (BcsZ) [XEZ50740.1]
GH9
  ACDH76_09155 [XEZ53083.1]
GH10
  ACDH76_21245 [XEZ51348.1]
  ACDH76_21255 [XEZ51350.1]
GH12
  ACDH76_17800 [XEZ50733.1]
GH13
  ACDH76_04000 [XEZ52167.1]
  ACDH76_17690 [XEZ50716.1]
  ACDH76_00670 [XEZ51574.1]
  ACDH76_08700 [XEZ53009.1]
  ACDH76_02095 (TreY) [XEZ51830.1]
  ACDH76_00675 (TreS) [XEZ51575.1]
  ACDH76_08735 [XEZ53541.1]
GH15
  ACDH76_16450 [XEZ50497.1]
  ACDH76_05940 [XEZ52510.1]
  ACDH76_20360 [XEZ51196.1]
GH18
  ACDH76_15820 [XEZ50383.1]
GH19
  ACDH76_08545 [XEZ52984.1]
  ACDH76_05345 [XEZ52410.1]
GH20
  ACDH76_15825 [XEZ50384.1]
GH23
  ACDH76_18395 [XEZ50842.1]
  ACDH76_13320 [XEZ49947.1]
  ACDH76_18055 [XEZ50779.1]
GH23+CBM50
  ACDH76_05505 [XEZ52434.1]
  ACDH76_08050 [XEZ52894.1]
GH28
  ACDH76_03345 [XEZ52050.1]
GH29
  ACDH76_15815 [XEZ50382.1]
  ACDH76_06795 [XEZ52665.1]
GH30
  ACDH76_04575 [XEZ52272.1]
  ACDH76_05935 [XEZ53507.1]
GH31
  ACDH76_09810 [XEZ53203.1]
GH33
  ACDH76_15870 [XEZ50392.1]
GH35
  ACDH76_15850 [XEZ50388.1]
  ACDH76_09020 [XEZ53548.1]
  ACDH76_09805 [XEZ53202.1]
GH37
  ACDH76_03065 (TreA) [XEZ51999.1]
GH39
  ACDH76_20255 [XEZ51175.1]
GH43
  ACDH76_09050 [XEZ53068.1]
  ACDH76_21275 [XEZ51354.1]
GH43+CBM91
  ACDH76_06470 [XEZ52604.1]
  ACDH76_21140 [XEZ53684.1]
  ACDH76_00725 [XEZ51584.1]
  ACDH76_20910 [XEZ51290.1]
GH51
  ACDH76_06520 [XEZ52612.1]
GH53
  ACDH76_06810 [XEZ52667.1]
  ACDH76_02810 [XEZ51959.1]
GH67
  ACDH76_21125 [XEZ53683.1]
GH73
  ACDH76_10890 [XEZ53398.1]
GH74
  ACDH76_09795 [XEZ53200.1]
GH77
  ACDH76_02090 [XEZ51829.1]
GH84
  ACDH76_19720 [XEZ51079.1]
GH92
  ACDH76_15845 [XEZ50387.1]
  ACDH76_05950 [XEZ52512.1]
GH94
  ACDH76_20975 [XEZ51302.1]
GH95
  ACDH76_09815 [XEZ53204.1]
  ACDH76_12880 [XEZ49867.1]
GH97
  ACDH76_08720 [XEZ53012.1]
  ACDH76_16855 [XEZ50565.1]
GH98+CBM35
  ACDH76_04100 [XEZ52186.1]
GH103
  ACDH76_21445 [XEZ53690.1]
  ACDH76_03350 (MltB) [XEZ52051.1]
GH108
  ACDH76_13925 [XEZ50050.1]
GH113
  ACDH76_17865 [XEZ50745.1]
GH115
  ACDH76_20970 [XEZ51301.1]
GH121
  ACDH76_09045 [XEZ53067.1]
GH125
  ACDH76_15840 [XEZ53623.1]
GH144
  ACDH76_12725 [XEZ49837.1]
GH146
  ACDH76_09065 [XEZ53071.1]
GH158
  ACDH76_03975 [XEZ52162.1]
GH186
  ACDH76_21385 [XEZ51374.1]
GHnc
  ACDH76_08680 [XEZ53540.1]
  ACDH76_02035 [XEZ51819.1]
GT1
  ACDH76_08885 [XEZ53042.1]
  ACDH76_19680 [XEZ51072.1]
GT2
  ACDH76_20390 [XEZ51201.1]
  ACDH76_18245 [XEZ50814.1]
  ACDH76_18790 [XEZ50916.1]
  ACDH76_16545 [XEZ50514.1]
  ACDH76_17875 [XEZ50746.1]
  ACDH76_17845 (BcsA) [XEZ50741.1]
  ACDH76_11735 [XEZ49661.1]
  ACDH76_03125 (MdoH) [XEZ52008.1]
  ACDH76_17885 [XEZ53652.1]
  ACDH76_19620 [XEZ51061.1]
  ACDH76_15690 [XEZ50361.1]
  ACDH76_19090 [XEZ50966.1]
  ACDH76_09410 [XEZ53130.1]
  ACDH76_08875 [XEZ53040.1]
GT2+GT2
  ACDH76_18240 [XEZ50813.1]
  ACDH76_10775 [XEZ53565.1]
GT2+GTnc
  ACDH76_15975 [XEZ50409.1]
GT4
  ACDH76_05095 [XEZ52366.1]
  ACDH76_18920 [XEZ50937.1]
  ACDH76_09445 [XEZ53137.1]
  ACDH76_17575 [XEZ50696.1]
  ACDH76_09440 [XEZ53136.1]
  ACDH76_08820 [XEZ53029.1]
GT5
  ACDH76_02075 (GlgA) [XEZ51826.1]
GT9
  ACDH76_05545 [XEZ52441.1]
GT19
  ACDH76_14950 (LpxB) [XEZ50228.1]
GT20
  ACDH76_16455 (OtsA) [XEZ50498.1]
GT25
  ACDH76_00985 [XEZ51634.1]
GT26
  ACDH76_08845 [XEZ53034.1]
GT28
  ACDH76_03910 (MurG) [XEZ52149.1]
GT30
  ACDH76_17560 (WaaA) [XEZ50693.1]
GT32
  ACDH76_09180 [XEZ53088.1]
GT41
  ACDH76_04620 [XEZ52281.1]
GT51
  ACDH76_15695 (MtgA) [XEZ50362.1]
  ACDH76_05805 (PbpC) [XEZ52487.1]
  ACDH76_15970 (MrcB) [XEZ50408.1]
  ACDH76_17175 [XEZ50621.1]
GT70
  ACDH76_08835 [XEZ53032.1]
GT94
  ACDH76_08825 [XEZ53030.1]
GT119
  ACDH76_03905 (FtsW) [XEZ52148.1]
  ACDH76_03335 (RodA) [XEZ52048.1]
GT121
  ACDH76_19095 [XEZ50967.1]
  ACDH76_17570 [XEZ50695.1]
GTnc
  ACDH76_03680 [XEZ52108.1]
  ACDH76_16550 [XEZ50515.1]
PL1
  ACDH76_18060 [XEZ50780.1]
PL4
  ACDH76_17795 [XEZ50732.1]
CE4
  ACDH76_01400 (PuuE) [XEZ51709.1]
CE8
  ACDH76_13020 [XEZ53591.1]
CE9
  ACDH76_03600 (NagA) [XEZ52095.1]
CE11
  ACDH76_03940 (LpxC) [XEZ52155.1]
CE12
  ACDH76_00750 [XEZ51589.1]
CE20
  ACDH76_21130 [XEZ51330.1]
  ACDH76_09800 [XEZ53201.1]
CBM13+CBM13
  ACDH76_16185 [XEZ50447.1]
CBM48+GH13
  ACDH76_02080 [XEZ51827.1]
  ACDH76_02085 (TreZ) [XEZ51828.1]
  ACDH76_00680 (GlgB) [XEZ53449.1]
  ACDH76_02105 (GlgX) [XEZ51832.1]
  ACDH76_16630 (GlgX) [XEZ50526.1]
CBM50
  ACDH76_19120 [XEZ50972.1]
  ACDH76_09590 [XEZ53164.1]
  ACDH76_19300 [XEZ53665.1]

Together, these records describe Xanthomonas axonopodis pv. cassiae NCPPB 645.